Organism: Streptomyces kanamyceticus. Proteins placed by automatic annotation (unreviewed entries).

Sub-pathway: L-threonine from L-aspartate
Step 1 of 5: aspartate kinase (EC 2.7.2.4). Genes: CP970_20200 (A0A5J6GBR3)
  L-aspartate + ATP = 4-phospho-L-aspartate + ADP [RHEA:23776]
Step 2 of 5: aspartate-semialdehyde dehydrogenase (EC 1.2.1.11). Genes: asd (CP970_20195, A0A5J6GGE1), asd (CP970_28700, A0A5J6GJS4)
  L-aspartate 4-semialdehyde + phosphate + NADP(+) = 4-phospho-L-aspartate + NADPH + H(+) [RHEA:24284]
Step 3 of 5: homoserine dehydrogenase (EC 1.1.1.3). Genes: CP970_13740 (A0A5J6GMY8)
  L-homoserine + NAD(+) = L-aspartate 4-semialdehyde + NADH + H(+) [RHEA:15757]
  L-homoserine + NADP(+) = L-aspartate 4-semialdehyde + NADPH + H(+) [RHEA:15761]
Step 4 of 5: homoserine kinase (EC 2.7.1.39). Genes: thrB (CP970_13730, A0A5J6GD49)
  L-homoserine + ATP = O-phospho-L-homoserine + ADP + H(+) [RHEA:13985]
Step 5 of 5: threonine synthase (EC 4.2.3.1). Genes: CP970_13735 (A0A5J6GF46)
  O-phospho-L-homoserine + H2O = L-threonine + phosphate [RHEA:10840]

Pathway: L-threonine biosynthesis (amino-acid biosynthesis) in Streptomyces kanamyceticus.
